MapMan bin: Vesicle trafficking > post-Golgi trafficking > vesicle tethering > RAB-GTPase membrane association > RAB-GDI displacement factor (GDF) activities
Species: Olea europaea
Database: MapMan bin assignment (PLAZA 5.0)
Identifier: 22.3.4.4.3
Parent bin: Vesicle trafficking > post-Golgi trafficking > vesicle tethering > RAB-GTPase membrane association
Child terms with annotated genes: Vesicle trafficking > post-Golgi trafficking > vesicle tethering > RAB-GTPase membrane association > RAB-GDI displacement factor (GDF) activities > A-class Rab-GDF protein (3); Vesicle trafficking > post-Golgi trafficking > vesicle tethering > RAB-GTPase membrane association > RAB-GDI displacement factor (GDF) activities > B-G-class Rab-GDF protein (15); Vesicle trafficking > post-Golgi trafficking > vesicle tethering > RAB-GTPase membrane association > RAB-GDI displacement factor (GDF) activities > H-class Rab-GDF protein (1)

Vesicle trafficking > post-Golgi trafficking > vesicle tethering > RAB-GTPase membrane association > RAB-GDI displacement factor (GDF) activities > A-class Rab-GDF protein (3):
- Oeu001403.1
- Oeu001846.1
- Oeu053772.2

Vesicle trafficking > post-Golgi trafficking > vesicle tethering > RAB-GTPase membrane association > RAB-GDI displacement factor (GDF) activities > B-G-class Rab-GDF protein (15):
Oeu061135.1, Oeu059720.1, Oeu038452.1, Oeu002511.1, Oeu051646.1, Oeu063375.1, Oeu030667.1, Oeu043159.1, Oeu004342.1, Oeu047572.1, Oeu026741.1, Oeu019273.1, Oeu062671.1, Oeu011902.1, Oeu038721.1

Vesicle trafficking > post-Golgi trafficking > vesicle tethering > RAB-GTPase membrane association > RAB-GDI displacement factor (GDF) activities > H-class Rab-GDF protein (1):
- Oeu019302.2
